3,4-dihydroxybenzoate biosynthesis in Coniochaeta ligniaria NRRL 30616

Class: Aromatic compound metabolism. Proteins placed by automatic annotation (unreviewed entries).

Sub-pathway: 3,4-dihydroxybenzoate from 3-dehydroquinate
Step 1 of 2: 3-dehydroquinate dehydratase (EC 4.2.1.10). Genes: qutE (CONLIGDRAFT_630345, A0A1J7IZM0), qutE (CONLIGDRAFT_695515, A0A1J7J080), qutE (CONLIGDRAFT_634466, A0A1J7JKE1)
  3-dehydroquinate = 3-dehydroshikimate + H2O [RHEA:21096]
